# Protein modification > phosphorylation > TKL protein kinase superfamily > protein kinase (Crinkly-like)

Organism: Triticum turgidum
Source: MapMan bin assignment (PLAZA 5.0)

Genes assigned to this bin (11):
TRITD7Bv1G114040, TRITD1Av1G023830, TRITD5Bv1G180550, TRITD2Av1G188540, TRITD4Bv1G041870, TRITD2Bv1G153870, TRITD7Av1G154000, TRITD4Av1G158910, TRITD7Bv1G127620, TRITD7Av1G169760, TRITD1Bv1G030980

Identifier: 18.4.1.26
Parent bin: Protein modification > phosphorylation > TKL protein kinase superfamily
